5-phospho-alpha-D-ribose 1-diphosphate biosynthesis in Muricoccus pecuniae

Class: Metabolic intermediate biosynthesis. Proteins placed by automatic annotation (unreviewed entries).

Sub-pathway: 5-phospho-alpha-D-ribose 1-diphosphate from D-ribose 5-phosphate (route I)
Step 1 of 1: ribose-phosphate diphosphokinase (EC 2.7.6.1). Genes: prs (FHS87_002717, A0A840Y1Q9)
  D-ribose 5-phosphate + ATP = 5-phospho-alpha-D-ribose 1-diphosphate + AMP + H(+) [RHEA:15609]

Sub-pathway: 5-phospho-alpha-D-ribose 1-diphosphate from D-ribose 5-phosphate (route II)
Step 3 of 3: ribose 1,5-bisphosphate phosphokinase (EC 2.7.4.23). Genes: phnN (FHS87_002156, A0A840Y1T4)
  alpha-D-ribose 1,5-bisphosphate + ATP = 5-phospho-alpha-D-ribose 1-diphosphate + ADP [RHEA:20109]
